# RNA biosynthesis > RNA polymerase II-dependent transcription > transcription co-activation > MEDIATOR complex > tail module > component MED23

Organism: Spirodela polyrhiza
Source: MapMan bin assignment (PLAZA 5.0)

Genes assigned to this bin (1):
- Spipo15G0033300

Identifier: 15.3.4.4.3.7
Parent bin: RNA biosynthesis > RNA polymerase II-dependent transcription > transcription co-activation > MEDIATOR complex > tail module
